# Arginine and proline metabolism - Caproiciproducens sp. NJN-50
KEGG pathway capr00330
Organism: Caproiciproducens sp. NJN-50 (Prokaryotes > Bacteria > Clostridia > Caproiciproducens)
Genes are placed on KEGG's reference pathway by orthology. The organism may not use every step.
Only part of this genome's gene assignments is listed here.
Class: Metabolism > Amino acid metabolism

[Proline biosynthesis, glutamate => proline (module M00015, complete in this genome)]
1) L-Glutamate => L-Glutamyl 5-phosphate. ATP + L-Glutamate <=> ADP + L-Glutamyl 5-phosphate (R00239, EC 2.7.2.11). Catalysed by glutamate 5-kinase: proB (EQM14_15885).
2) L-Glutamyl 5-phosphate => L-Glutamate 5-semialdehyde. L-Glutamate 5-semialdehyde + Orthophosphate + NADP+ <=> L-Glutamyl 5-phosphate + NADPH + H+ (R03313, EC 1.2.1.41). Catalysed by glutamate-5-semialdehyde dehydrogenase: EQM14_15880.
3) L-Glutamate 5-semialdehyde <=> (S)-1-Pyrroline-5-carboxylate. L-Glutamate 5-semialdehyde <=> (S)-1-Pyrroline-5-carboxylate + H2O (R03314). Non-enzymatic.
4) (S)-1-Pyrroline-5-carboxylate <=> L-Proline. L-Proline + NADP+ <=> (S)-1-Pyrroline-5-carboxylate + NADPH + H+ (R01251, EC 1.5.1.2). Catalysed by pyrroline-5-carboxylate reductase: proC (EQM14_07865).

[Polyamine biosynthesis, arginine => agmatine => putrescine => spermidine (module M00133, partly present)]
1) L-Arginine => Agmatine. L-Arginine <=> Agmatine + CO2 (R00566, EC 4.1.1.19). Catalysed by arginine decarboxylase: EQM14_13090.
2) Agmatine => Putrescine. Reaction R01157.
3) New starting compound: S-Adenosyl-L-methionine => S-Adenosylmethioninamine. S-Adenosyl-L-methionine + H+ <=> S-Adenosylmethioninamine + CO2 (R00178, EC 4.1.1.50). Catalysed by S-adenosylmethionine decarboxylase: EQM14_13095.
4) S-Adenosylmethioninamine + Putrescine => Spermidine. S-Adenosylmethioninamine + Putrescine <=> 5'-Methylthioadenosine + Spermidine (R01920, EC 2.5.1.16). Catalysed by spermidine synthase: EQM14_13085.

[Further reactions]
- N4-Acetylaminobutanal => 4-Acetamidobutanoate. N4-Acetylaminobutanal + NAD+ + H2O <=> 4-Acetamidobutanoate + NADH + H+ (R05050, EC 1.2.1.3). Catalysed by aldehyde dehydrogenase (NAD+): EQM14_03370, EQM14_09465.
- (S)-1-Pyrroline-5-carboxylate <=> L-Proline. L-Proline + NAD+ <=> (S)-1-Pyrroline-5-carboxylate + NADH + H+ (R01248, EC 1.5.1.2). Catalysed by pyrroline-5-carboxylate reductase: proC.
- Agmatine => N-Carbamoylputrescine. Agmatine + H2O <=> N-Carbamoylputrescine + Ammonia (R01416, EC 3.5.3.12). Catalysed by agmatine deiminase: EQM14_01120.
- N-Carbamoylputrescine => Putrescine. N-Carbamoylputrescine + H2O <=> Putrescine + CO2 + Ammonia (R01152, EC 3.5.1.53). Catalysed by N-carbamoylputrescine amidase: aguB (EQM14_01125).
- 4-Aminobutyraldehyde => 4-Aminobutanoate. 4-Aminobutyraldehyde + NADP+ + H2O <=> 4-Aminobutanoate + NADPH + H+ (R01986, EC 1.2.1.3). Catalysed by aldehyde dehydrogenase (NAD+): EQM14_03370, EQM14_09465.
- 4-Aminobutyraldehyde => 4-Aminobutanoate. 4-Aminobutyraldehyde + NAD+ + H2O <=> 4-Aminobutanoate + NADH + H+ (R02549, EC 1.2.1.3). Catalysed by aldehyde dehydrogenase (NAD+): EQM14_03370, EQM14_09465.
- Carboxyspermidine => Spermidine. Carboxyspermidine <=> Spermidine + CO2 (R09081, EC 4.1.1.96). Catalysed by carboxynorspermidine decarboxylase: nspC (EQM14_13075).
- Agmatine => N1-[(S)-3-amino-3-carboxypropyl]agmatine. N1-[(S)-3-amino-3-carboxypropyl]agmatine + NADP+ + H2O <=> Agmatine + L-Aspartate 4-semialdehyde + NADPH + H+ (R13291, EC 1.5.1.55). Catalysed by carboxyaminopropylagmatine dehydrogenase: EQM14_13080.
- N1-[(S)-3-amino-3-carboxypropyl]agmatine => N1-(3-Aminopropyl)agmatine. N1-[(S)-3-amino-3-carboxypropyl]agmatine <=> N1-(3-Aminopropyl)agmatine + CO2 (R13284, EC 4.1.1.127). Catalysed by carboxyaminopropylagmatine decarboxylase: nspC.
- Creatinine <=> Creatine. Creatinine + H2O <=> Creatine (R01884, EC 3.5.2.10). Catalysed by creatinine amidohydrolase: EQM14_01935.
- L-1-Pyrroline-3-hydroxy-5-carboxylate => Hydroxyproline. Hydroxyproline + NAD+ <=> L-1-Pyrroline-3-hydroxy-5-carboxylate + NADH + H+ (R03291, EC 1.5.1.2). Catalysed by pyrroline-5-carboxylate reductase: proC.
- L-1-Pyrroline-3-hydroxy-5-carboxylate => Hydroxyproline. Hydroxyproline + NADP+ <=> L-1-Pyrroline-3-hydroxy-5-carboxylate + NADPH + H+ (R03293, EC 1.5.1.2). Catalysed by pyrroline-5-carboxylate reductase: proC.
- L-erythro-4-Hydroxyglutamate => (4R)-4-Hydroxy-2-oxoglutarate. D-Aspartate + (4R)-4-Hydroxy-2-oxoglutarate <=> Oxaloacetate + L-erythro-4-Hydroxyglutamate (R05053, EC 2.6.1.21). Catalysed by D-alanine transaminase: EQM14_04930.
- Carboxynorspermidine => Norspermidine. Carboxynorspermidine <=> Norspermidine + CO2 (R09082, EC 4.1.1.96). Catalysed by carboxynorspermidine decarboxylase: nspC.

[Modules complete in this genome]
- Proline biosynthesis, glutamate => proline (M00015)
